Tricarboxylic acid cycle in Arcobacter nitrofigilis DSM 7299

Class: Carbohydrate metabolism. Proteins placed by automatic annotation (unreviewed entries).

Sub-pathway: (S)-malate from fumarate
Step 1 of 1: fumarate hydratase (EC 4.2.1.2). Genes: fumC (Arnit_2994, D5V7M2)
  (S)-malate = fumarate + H2O [RHEA:12460]

Sub-pathway: oxaloacetate from (S)-malate (quinone route)
Step 1 of 1: malate dehydrogenase (quinone) (EC 1.1.5.4). Genes: Arnit_0766 (D5V2J8)
  (S)-malate + a quinone = a quinol + oxaloacetate [RHEA:46012]

Sub-pathway: isocitrate from oxaloacetate
Step 1 of 2: citrate synthase (unknown stereospecificity) (EC 2.3.3.16); citrate (Si)-synthase (EC 2.3.3.1). Genes: Arnit_2657 (D5V6N5)
  oxaloacetate + acetyl-CoA + H2O = citrate + CoA + H(+) [RHEA:16845]
Step 1 of 2: citrate synthase (unknown stereospecificity) (EC 2.3.3.16); citrate (Si)-synthase (EC 2.3.3.1); 2-methylcitrate synthase (EC 2.3.3.5). Genes: Arnit_2728 (D5V6V6)
  oxaloacetate + acetyl-CoA + H2O = citrate + CoA + H(+) [RHEA:16845]
  propanoyl-CoA + oxaloacetate + H2O = (2S,3S)-2-methylcitrate + CoA + H(+) [RHEA:23780]
Step 2 of 2: aconitate hydratase (EC 4.2.1.3); 2-methylisocitrate dehydratase (EC 4.2.1.99). Genes: Arnit_1350 (D5V573)
  citrate = D-threo-isocitrate [RHEA:10336]
  (2S,3R)-3-hydroxybutane-1,2,3-tricarboxylate = 2-methyl-cis-aconitate + H2O [RHEA:17941]

Sub-pathway: succinate from succinyl-CoA (ligase route)
Step 1 of 1: succinate--CoA ligase (ADP-forming) (EC 6.2.1.5); succinate--CoA ligase (GDP-forming) (EC 6.2.1.4). Genes: sucC (Arnit_2686, D5V6R4), sucD (Arnit_2687, D5V6R5)
  succinate + ATP + CoA = succinyl-CoA + ADP + phosphate [RHEA:17661]
  GTP + succinate + CoA = succinyl-CoA + GDP + phosphate [RHEA:22120]
